# beta-Alanine metabolism - Rubellicoccus peritrichatus
KEGG pathway puo00410
Organism: Rubellicoccus peritrichatus (Prokaryotes > Bacteria > Verrucomicrobiota > Rubellicoccus)
Projected from a reference pathway through KEGG orthologs, so not all of it need apply to this organism.
Class: Metabolism > Metabolism of other amino acids

## Reactions
  beta-Alanine => Pantothenate. ATP + (R)-Pantoate + beta-Alanine <=> AMP + Diphosphate + Pantothenate (R02473, EC 6.3.2.1). Catalysed by pantoate--beta-alanine ligase: panC (RZN69_05420).
  L-Aspartate => beta-Alanine. L-Aspartate <=> beta-Alanine + CO2 (R00489, EC 4.1.1.11, 4.1.1.15). Catalysed by aspartate 1-decarboxylase: RZN69_05875; glutamate decarboxylase: RZN69_10155.
